Organism: Thamnophis sirtalis. Proteins placed by automatic annotation (unreviewed entries).

Member: protein xylosyltransferase (EC 2.4.2.26). Genes: XYLT2 (A0A6I9XYV5), LOC106554032 (A0A6I9YUX6)
  L-seryl-[protein] + UDP-alpha-D-xylose = 3-O-(beta-D-xylosyl)-L-seryl-[protein] + UDP + H(+) [RHEA:50192]

Pathway: chondroitin sulfate biosynthesis (glycan metabolism) in Thamnophis sirtalis.
